AGORA2 Pseudomonas massiliensis DSM 29075: Reactions with no subsystem
Organism: Pseudomonas massiliensis DSM 29075
3 reactions and 2 genes.

1. enterochelin synthase (ENTCS)
   3 (2,3-Dihydroxybenzoyl)adenylate + 3 L-seryl-AMP => 6 AMP + Enterochelin + 9 H+  (cytoplasm)
   Genes: BN1188_RS07935

2. D-Galactose:NAD+ 1-oxidoreductase (GALORNAD)
   D-Galactose + NAD+ <=> gamma-D-Galactonolactone + H+ + NADH  (cytoplasm)
   Genes: BN1188_RS20260

3. bio1
   0.0071953 10-Formyltetrahydrofolate + 0.0071953 2-Demethylmenaquinone 8 + 0.0071953 5-Methyltetrahydrofolate + 0.0071953 acyl carrier protein + 0.0030956 Peptidoglycan polymer (n subunits) + 0.0071953 Adenosylcobalamin + 0.26756 L-alanine + 0.0071953 S-Adenosyl-L-methionine + 0.1934 L-arginine + 0.14833 L-asparagine + 0.14833 L-aspartate + 41.2914 ATP + 0.0071953 Biotin + 0.0071953 calcium(2+) + 0.0071953 Chloride + 0.025117 cardiolipin (tetraoctadecanoyl, n-C18:0) + 0.0071953 CoA + 0.0071953 Co2+ + 0.025039 core oligosaccharide lipid A + 0.026124 CTP + 0.0071953 Cu2+ + 0.056954 L-cysteine + 0.01013 dATP + 0.01674 dCTP + 0.01674 dGTP + DNA replication + 0.02504 dTDP-L-rhamnose + 0.01013 dTTP + 0.0071953 FAD + 0.0071953 Fe2+ + 0.0071953 Fe3+ + 0.0071953 FMN + 0.261 L-glutamine + 0.261 L-glutamate + 0.40933 Glycine + 0.0071953 Reduced glutathione + 0.042403 GTP + 41.257 H+ + 0.081948 L-histidine + 0.27043 L-isoleucine + 0.0071953 potassium + 0.02504 KDO(2)-lipid IV(A) with laurate + 0.34746 L-leucine + 0.3237 L-lysine + 0.1135 L-methionine + 0.0071953 magnesium + 0.0071953 Mn2+ + 0.0071953 Menaquinone 8 + 0.0071953 NAD+ + 0.0071953 NADP+ + 0.025117 phosphatidylethanolamine (dioctadecanoyl, n-C18:0) + 0.025117 Phosphatidylglycerol (dioctadecanoyl, n-C18:0) + 0.17619 L-phenylalanine + 0.0071953 Protoheme + 0.16103 L-proline + Protein biosynthesis + 0.0071953 Putrescine + 0.0071953 Pyridoxal 5-phosphate + 0.0071953 Ubiquinone-8 + 0.0071953 Riboflavin + RNA transcription + 0.21675 L-serine + 0.0071953 Siroheme + 0.0071953 sulfate + 0.0071953 Spermidine + 0.0071953 5,6,7,8-Tetrahydrofolate + 0.0071953 Thiamine diphosphate + 0.18684 L-threonine + 0.054496 L-tryptophan + 0.11104 L-tyrosine + 0.0071953 UDP-N-acetyl-alpha-D-glucosamine(2-) + 0.0030956 Undecaprenyl diphosphate + 0.028225 UTP + 0.30772 L-valine + 0.0071953 Zinc => 0.012382 Peptidoglycan polymer (n-1 subunits) + 41.257 ADP + 0.0071953 apoprotein + Produced biomass + 0.0071953 Cobinamide + 0.0071953 5,6-Dimethylbenzimidazole + 45.354 H2O + 41.2498 phosphate + 0.18489 Diphosphate  (cytoplasm)

Genes: BN1188_RS07935, BN1188_RS20260